# A0A0U5J7B5
Organism: Rattus norvegicus (translated from human by orthology)
Identifier: A0A0U5J7B5

Regulation collected from pathway and interaction resources:
A0A0G2JZE1 activates A0A0U5J7B5 [BioGRID, CellCall, Cui2007, HINT, HPMR, HPRD, InnateDB, IntAct, Lit-BM-17, Macrophage, Ramilowski2015, SPIKE, Wang; PMID 11094155, 9311998, 10542098, 10549288, 10893238, 10894160, 10894161, 15110168, 15688023, 19427028, 20097879, 20103630, 21459798, 21525171, 21822306, 22266862, 23678861, 25043603, 26457518, 9325248, 15766588, 9082980, 16227629, 22585859, 12628743, 9242610, 16189514]
A6K6Z2 activates A0A0U5J7B5 [ACSN, SPIKE; PMID 10783894, 11094066, 11154281, 11994454, 15509806, 16288288, 17646672, 18644865, 20673124, 12351634]
Foxo1 (Forkhead box protein O1) acts on A0A0U5J7B5 [ACSN, SPIKE; PMID 10783894, 11094066, 11994454, 15668399, 17646672, 20673124, 12351634]
Irf1 activates A0A0U5J7B5 [HINT, SPIKE; PMID 15241475, 17617740, 19129219]
Tnfrsf11b (Tumor necrosis factor receptor superfamily member 11B) acts on A0A0U5J7B5 [CellPhoneDB, HPRD, Ramilowski2015; PMID 12221720, 9520411]
Signalling regulators without a cited paper, each activates A0A0U5J7B5: Pycard [Wang]
Sp1 (Transcription factor Sp1) activates (majority of sources) or inhibits A0A0U5J7B5 [ARACNe-GTEx, CytReg, ExTRI, NTNU.Curated, TRRUST, DoRothEA confidence A; PMID 17047073, 18701496, 20150555, 21603612, 22415975]
A6K6Z2 induces transcription of A0A0U5J7B5 [CytReg, DoRothEA-A, ExTRI, IntAct, KEGG, NTNU.Curated, PAZAR, TFactS, TFe, TRRUST, DoRothEA confidence A; PMID 12351634, 12750477, 23630076, 27451907]
Egr1 represses transcription of A0A0U5J7B5 [ExTRI, GEREDB, TRRUST, DoRothEA confidence D; PMID 14557062, 17932312, 19724854, 23416169]
Foxo1 (Forkhead box protein O1) induces transcription of A0A0U5J7B5 [CytReg, ExTRI, GEREDB, KEGG, NTNU.Curated, TFactS, TFe, TRRUST, DoRothEA confidence A; PMID 12351634, 15632117, 20200974, 23630076]
Irf1 induces transcription of A0A0U5J7B5 [ARACNe-GTEx, CytReg, ExTRI, HOCOMOCO, TRRUST, DoRothEA confidence A; PMID 15241475, 16172134, 17617740, 21858676]
Rela activates (majority of sources) or inhibits A0A0U5J7B5 [GEREDB, TRRUST, DoRothEA confidence D; PMID 11544302, 12615723, 20542572, 21243522]
Nfkb1 activates (majority of sources) or inhibits A0A0U5J7B5 [CytReg, RegNetwork, TRED, TRRUST, DoRothEA confidence A; PMID 11544302, 20542572, 21243522]
A0A0G2JXN7 represses transcription of A0A0U5J7B5 [CytReg, ExTRI, NTNU.Curated; PMID 16172134, 22698399]
Rel induces transcription of A0A0U5J7B5 [CytReg, RegNetwork, TRED, DoRothEA confidence D; PMID 11544302, 27132513]
Spi1 induces transcription of A0A0U5J7B5 [CytReg, ExTRI, GOA, NTNU.Curated, PAZAR, DoRothEA confidence D; PMID 19749795, 28481873]
Tp53 (Cellular tumor antigen p53) induces transcription of A0A0U5J7B5 [ExTRI, NTNU.Curated, RegNetwork, TRED, DoRothEA confidence D; PMID 14623878, 19106633]
A0A8I6ADL6 represses transcription of A0A0U5J7B5 [TRRUST; PMID 11544302]
A0A8I6AKC1 induces transcription of A0A0U5J7B5 [CytReg; PMID 22698399]
A6IQA5 induces transcription of A0A0U5J7B5 [KEGG, TRRUST, DoRothEA confidence A; PMID 23630076]
A6JXQ0 induces transcription of A0A0U5J7B5 [CytReg; PMID 21603612]
A6KID6 represses transcription of A0A0U5J7B5 [TRRUST; PMID 23630076]
Fosb (Protein FosB) induces transcription of A0A0U5J7B5 [ExTRI, NTNU.Curated; PMID 18644981]
Foxp3 regulates transcription of A0A0U5J7B5 [HTRIdb; PMID 20554955]
Irf2 induces transcription of A0A0U5J7B5 [CytReg; PMID 15241475]
Irf3 induces transcription of A0A0U5J7B5 [CytReg, ExTRI, NTNU.Curated; PMID 15994827]
Irf5 represses transcription of A0A0U5J7B5 [CytReg; PMID 19028697]
Irf7 represses transcription of A0A0U5J7B5 [CytReg; PMID 22698399]
Jund (Transcription factor JunD) induces transcription of A0A0U5J7B5 [ExTRI, NTNU.Curated; PMID 18644981]
Nab2 represses transcription of A0A0U5J7B5 [SIGNOR; PMID 22128144]
Nfatc1 induces transcription of A0A0U5J7B5 [CytReg, ExTRI, NTNU.Curated; PMID 21603612]
Nfatc3 (Nuclear factor of activated T-cells, cytoplasmic 3) induces transcription of A0A0U5J7B5 [CytReg; PMID 21603612]
Nfatc4 (Nuclear factor of activated T-cells, cytoplasmic 4) represses transcription of A0A0U5J7B5 [CytReg; PMID 21603612]
Nfil3 (Nuclear factor interleukin-3-regulated protein) inhibits (majority of sources) or activates A0A0U5J7B5 [CytReg, ExTRI, NTNU.Curated, TRRUST, DoRothEA confidence D; PMID 23630076]
Ppara (Peroxisome proliferator-activated receptor alpha) induces transcription of A0A0U5J7B5 [ExTRI, NTNU.Curated; PMID 21846721]
Runx1 represses transcription of A0A0U5J7B5 [CytReg, ExTRI, PAZAR, DoRothEA confidence D; PMID 23492767]
Rxra induces transcription of A0A0U5J7B5 [CytReg; PMID 21846721]
Smad4 (SMAD family member 4) induces transcription of A0A0U5J7B5 [ExTRI, NTNU.Curated; PMID 18644981]
Stat5b induces transcription of A0A0U5J7B5 [CytReg; PMID 24497979]
Tp63 (Tumor protein 63) induces transcription of A0A0U5J7B5 [CytReg; PMID 27132513]
Binding partners, no direction known: A0A0U5J7B5 [HINT, HPRD; PMID 10485660, 10549288, 10651627, 10893238, 15110168, 25043603, 26457518]; A0A8I6AF87 [HPRD, SPIKE; PMID 16169070]; Fadd [HINT, InnateDB, SPIKE, Wang; PMID 10894160, 10894161, 12198154, 16227629, 16801533, 19427028, 20097879, 21459798, 21525171, 21822306, 22266862, 23678861, 17145710]; Foxo6 [KEGG]